Ribosome biogenesis in eukaryotes - Nematostella vectensis (starlet sea anemone) (part 2 of 2)
KEGG pathway nve03008
Organism: Nematostella vectensis (starlet sea anemone) (Eukaryotes > Animals > other Eumetazoa > Cnidarians)
Projected from a reference pathway through KEGG orthologs, so not all of it need apply to this organism.

[Genes]
- 116607114: 5S ribosomal RNA [K01981]
- 116607254: 5S ribosomal RNA [K01981]
- 116607255: 5S ribosomal RNA [K01981]
- 116607256: 5S ribosomal RNA [K01981]
- 116607257: 5S ribosomal RNA [K01981]
- 116607258: 5S ribosomal RNA [K01981]
- 116607259: 5S ribosomal RNA [K01981]
- 116607260: 5S ribosomal RNA [K01981]
- 116607261: 5S ribosomal RNA [K01981]
- 116607262: 5S ribosomal RNA [K01981]
- 116607263: 5S ribosomal RNA [K01981]
- 116607264: 5S ribosomal RNA [K01981]
- 116607265: 5S ribosomal RNA [K01981]
- 116607267: 5S ribosomal RNA [K01981]
- 116607268: 5S ribosomal RNA [K01981]
- 116607269: 5S ribosomal RNA [K01981]
- 116607270: 5S ribosomal RNA [K01981]
- 116607271: 5S ribosomal RNA [K01981]
- 116607272: 5S ribosomal RNA [K01981]
- 116607273: 5S ribosomal RNA [K01981]
- 116607274: 5S ribosomal RNA [K01981]
- 116607275: 5S ribosomal RNA [K01981]
- 116607276: 5S ribosomal RNA [K01981]
- 116607277: 5S ribosomal RNA [K01981]
- 116607278: 5S ribosomal RNA [K01981]
- 116607279: 5S ribosomal RNA [K01981]
- 116607280: 5S ribosomal RNA [K01981]
- 116607281: 5S ribosomal RNA [K01981]
- 116607282: 5S ribosomal RNA [K01981]
- 116607283: 5S ribosomal RNA [K01981]
- 116607288: 5S ribosomal RNA [K01981]
- 116607289: 5S ribosomal RNA [K01981]
- 116607291: 5S ribosomal RNA [K01981]
- 116607315: 5S ribosomal RNA [K01981]
- 116607316: 5S ribosomal RNA [K01981]
- 116607317: 5S ribosomal RNA [K01981]
- 116607318: 5S ribosomal RNA [K01981]
- 116607319: 5S ribosomal RNA [K01981]
- 116607320: 5S ribosomal RNA [K01981]
- 116607321: 5S ribosomal RNA [K01981]
- 116607322: 5S ribosomal RNA [K01981]
- 116607323: 5S ribosomal RNA [K01981]
- 116607324: 5S ribosomal RNA [K01981]
- 116607325: 5S ribosomal RNA [K01981]
- 116607326: 5S ribosomal RNA [K01981]
- 116607327: 5S ribosomal RNA [K01981]
- 116607328: 5S ribosomal RNA [K01981]
- 116607329: 5S ribosomal RNA [K01981]
- 116607330: 5S ribosomal RNA [K01981]
- 116607333: 5S ribosomal RNA [K01981]
- 116607338: 5S ribosomal RNA [K01981]
- 116607343: 5S ribosomal RNA [K01981]
- 116607395: 5S ribosomal RNA [K01981]
- 116607406: 5S ribosomal RNA [K01981]
- 116607417: 5S ribosomal RNA [K01981]
- 116607438: 5S ribosomal RNA [K01981]
- 116607439: 5S ribosomal RNA [K01981]
- 116607444: 5S ribosomal RNA [K01981]
- 116607449: 5S ribosomal RNA [K01981]
- 116607452: 5S ribosomal RNA [K01981]
- 116607453: 5S ribosomal RNA [K01981]
- 116607454: 5S ribosomal RNA [K01981]
- 116607455: 5S ribosomal RNA [K01981]
- 116607456: 5S ribosomal RNA [K01981]
- 116607457: 5S ribosomal RNA [K01981]
- 116607458: 5S ribosomal RNA [K01981]
- 116607459: 5S ribosomal RNA [K01981]
- 116607460: 5S ribosomal RNA [K01981]
- 116607461: 5S ribosomal RNA [K01981]
- 116607462: 5S ribosomal RNA [K01981]
- 116607463: 5S ribosomal RNA [K01981]
- 116607464: 5S ribosomal RNA [K01981]
- 116607465: 5S ribosomal RNA [K01981]
- 116607466: 5S ribosomal RNA [K01981]
- 116607467: 5S ribosomal RNA [K01981]
- 116607468: 5S ribosomal RNA [K01981]
- 116607469: 5S ribosomal RNA [K01981]
- 116607470: 5S ribosomal RNA [K01981]
- 116607471: 5S ribosomal RNA [K01981]
- 116607472: 5S ribosomal RNA [K01981]
- 116607473: 5S ribosomal RNA [K01981]
- 116607474: 5S ribosomal RNA [K01981]
- 116607475: 5S ribosomal RNA [K01981]
- 116607476: 5S ribosomal RNA [K01981]
- 116607477: 5S ribosomal RNA [K01981]
- 116607478: 5S ribosomal RNA [K01981]
- 116607479: 5S ribosomal RNA [K01981]
- 116607480: 5S ribosomal RNA [K01981]
- 116607481: 5S ribosomal RNA [K01981]
- 116607482: 5S ribosomal RNA [K01981]
- 116607485: 5S ribosomal RNA [K01981]
- 116607486: 5S ribosomal RNA [K01981]
- 116607489: 5S ribosomal RNA [K01981]
- 116607490: 5S ribosomal RNA [K01981]
- 116607491: 5S ribosomal RNA [K01981]
- 116607492: 5S ribosomal RNA [K01981]
- 116607493: 5S ribosomal RNA [K01981]
- 116607494: 5S ribosomal RNA [K01981]
- 116607495: 5S ribosomal RNA [K01981]
- 116607496: 5S ribosomal RNA [K01981]
- 116607497: 5S ribosomal RNA [K01981]
- 116607498: 5S ribosomal RNA [K01981]
- 116607499: 5S ribosomal RNA [K01981]
- 116607500: 5S ribosomal RNA [K01981]
- 116607504: 5S ribosomal RNA [K01981]
- 116607505: 5S ribosomal RNA [K01981]
- 116607506: 5S ribosomal RNA [K01981]
- 116607529: 5S ribosomal RNA [K01981]
- 116607530: 5S ribosomal RNA [K01981]
- 116607531: 5S ribosomal RNA [K01981]
- 116607532: 5S ribosomal RNA [K01981]
- 116607533: 5S ribosomal RNA [K01981]
- 116607534: 5S ribosomal RNA [K01981]
- 116607535: 5S ribosomal RNA [K01981]
- 116607536: 5S ribosomal RNA [K01981]
- 116607537: 5S ribosomal RNA [K01981]
- 116607538: 5S ribosomal RNA [K01981]
- 116607539: 5S ribosomal RNA [K01981]
- 116607540: 5S ribosomal RNA [K01981]
- 116607541: 5S ribosomal RNA [K01981]
- 116607542: 5S ribosomal RNA [K01981]
- 116607543: 5S ribosomal RNA [K01981]
- 116607544: 5S ribosomal RNA [K01981]
- 116607549: 5S ribosomal RNA [K01981]
- 116607550: 5S ribosomal RNA [K01981]
- 116607551: 5S ribosomal RNA [K01981]
- 116607714: 5S ribosomal RNA [K01981]
- 116607715: 5S ribosomal RNA [K01981]
- 116607716: 5S ribosomal RNA [K01981]
- 116607717: 5S ribosomal RNA [K01981]
- 116607718: 5S ribosomal RNA [K01981]
- 116607719: 5S ribosomal RNA [K01981]
- 116607720: 5S ribosomal RNA [K01981]
- 116607721: 5S ribosomal RNA [K01981]
- 116607722: 5S ribosomal RNA [K01981]
- 116607723: 5S ribosomal RNA [K01981]
- 116607724: 5S ribosomal RNA [K01981]
- 116607725: 5S ribosomal RNA [K01981]
- 116607726: 5S ribosomal RNA [K01981]
- 116607727: 5S ribosomal RNA [K01981]
- 116607728: 5S ribosomal RNA [K01981]
- 116607729: 5S ribosomal RNA [K01981]
- 116607730: 5S ribosomal RNA [K01981]
- 116607731: 5S ribosomal RNA [K01981]
- 116607732: 5S ribosomal RNA [K01981]
- 116607733: 5S ribosomal RNA [K01981]
- 116607734: 5S ribosomal RNA [K01981]
- 116607735: 5S ribosomal RNA [K01981]
- 116607736: 5S ribosomal RNA [K01981]
- 116607737: 5S ribosomal RNA [K01981]
- 116607738: 5S ribosomal RNA [K01981]
- 116607739: 5S ribosomal RNA [K01981]
- 116607740: 5S ribosomal RNA [K01981]
- 116607741: 5S ribosomal RNA [K01981]
- 116607742: 5S ribosomal RNA [K01981]
- 116607743: 5S ribosomal RNA [K01981]
- 116607744: 5S ribosomal RNA [K01981]
- 116607747: 5S ribosomal RNA [K01981]
- 116607749: 5S ribosomal RNA [K01981]
- 116608247: 5S ribosomal RNA [K01981]
- 116608248: 5S ribosomal RNA [K01981]
- 116608249: 5S ribosomal RNA [K01981]
- 116608250: 5S ribosomal RNA [K01981]
- 116608316: 5S ribosomal RNA [K01981]
- 116608393: 5S ribosomal RNA [K01981]
- 116608404: 5S ribosomal RNA [K01981]
- 116608415: 5S ribosomal RNA [K01981]
- 116608427: 5S ribosomal RNA [K01981]
- 116608462: 5S ribosomal RNA [K01981]
- 116608468: 5S ribosomal RNA [K01981]
- 116608471: 5S ribosomal RNA [K01981]
- 116608474: 5S ribosomal RNA [K01981]
- 116608476: 5S ribosomal RNA [K01981]
- 116608483: 5S ribosomal RNA [K01981]
- 116608521: 5S ribosomal RNA [K01981]
- 116608532: 5S ribosomal RNA [K01981]
- 116608543: 5S ribosomal RNA [K01981]
- 116608554: 5S ribosomal RNA [K01981]
- 116608565: 5S ribosomal RNA [K01981]
- 116608573: 5S ribosomal RNA [K01981]
- 116608575: 5S ribosomal RNA [K01981]
- 116608576: 5S ribosomal RNA [K01981]
- 116608577: 5S ribosomal RNA [K01981]
- 116608578: 5S ribosomal RNA [K01981]
- 116609288: 5S ribosomal RNA [K01981]
- 116609289: 5S ribosomal RNA [K01981]
- 116609290: 5S ribosomal RNA [K01981]
- 116609292: 5S ribosomal RNA [K01981]
- 116609293: 5S ribosomal RNA [K01981]
- 116609294: 5S ribosomal RNA [K01981]
- 116609296: 5S ribosomal RNA [K01981]
- 116609297: 5S ribosomal RNA [K01981]
- 116609298: 5S ribosomal RNA [K01981]
- 116609299: 5S ribosomal RNA [K01981]
- 116609300: 5S ribosomal RNA [K01981]
- 116609301: 5S ribosomal RNA [K01981]
- 116609302: 5S ribosomal RNA [K01981]
- 116609303: 5S ribosomal RNA [K01981]
- 116609304: 5S ribosomal RNA [K01981]
- 116609305: 5S ribosomal RNA [K01981]
- 116609307: 5S ribosomal RNA [K01981]
- 116609308: 5S ribosomal RNA [K01981]
- 116609309: 5S ribosomal RNA [K01981]
- 116609310: 5S ribosomal RNA [K01981]
- 116609311: 5S ribosomal RNA [K01981]
- 116609312: 5S ribosomal RNA [K01981]
- 116609313: 5S ribosomal RNA [K01981]
- 116609314: 5S ribosomal RNA [K01981]
- 116609315: 5S ribosomal RNA [K01981]
- 116609316: 5S ribosomal RNA [K01981]
- 116609318: 5S ribosomal RNA [K01981]
- 116609319: 5S ribosomal RNA [K01981]
- 116609320: 5S ribosomal RNA [K01981]
- 116609321: 5S ribosomal RNA [K01981]
- 116609322: 5S ribosomal RNA [K01981]
- 116609323: 5S ribosomal RNA [K01981]
- 116609324: 5S ribosomal RNA [K01981]
- 116609325: 5S ribosomal RNA [K01981]
- 116609326: 5S ribosomal RNA [K01981]
- 116609327: 5S ribosomal RNA [K01981]
- 116609329: 5S ribosomal RNA [K01981]
- 116609330: 5S ribosomal RNA [K01981]
- 116609331: 5S ribosomal RNA [K01981]
- 116609332: 5S ribosomal RNA [K01981]
- 116609333: 5S ribosomal RNA [K01981]
- 116609334: 5S ribosomal RNA [K01981]
- 116609335: 5S ribosomal RNA [K01981]
- 116609336: 5S ribosomal RNA [K01981]
- 116609337: 5S ribosomal RNA [K01981]
- 116609338: 5S ribosomal RNA [K01981]
- 116609340: 5S ribosomal RNA [K01981]
- 116609341: 5S ribosomal RNA [K01981]
- 116609342: 5S ribosomal RNA [K01981]
- 116609343: 5S ribosomal RNA [K01981]
- 116609344: 5S ribosomal RNA [K01981]
- 116609345: 5S ribosomal RNA [K01981]
- 116609449: 5S ribosomal RNA [K01981]
- 116609450: 5S ribosomal RNA [K01981]
- 116609451: 5S ribosomal RNA [K01981]
- 116609614: 5S ribosomal RNA [K01981]
- 116609615: 5S ribosomal RNA [K01981]
- 116609616: 5S ribosomal RNA [K01981]
- 116609617: 5S ribosomal RNA [K01981]
- 116609618: 5S ribosomal RNA [K01981]
- 116609619: 5S ribosomal RNA [K01981]
- 116609620: 5S ribosomal RNA [K01981]
- 116609621: 5S ribosomal RNA [K01981]
- 116609622: 5S ribosomal RNA [K01981]
- 116609623: 5S ribosomal RNA [K01981]
- 116609624: 5S ribosomal RNA [K01981]
- 116609625: 5S ribosomal RNA [K01981]
- 116609626: 5S ribosomal RNA [K01981]
- 116609627: 5S ribosomal RNA [K01981]
- 116609628: 5S ribosomal RNA [K01981]
- 116609629: 5S ribosomal RNA [K01981]
- 116609630: 5S ribosomal RNA [K01981]
- 116609631: 5S ribosomal RNA [K01981]
- 116609632: 5S ribosomal RNA [K01981]
- 116609633: 5S ribosomal RNA [K01981]
- 116609634: 5S ribosomal RNA [K01981]
- 116609635: 5S ribosomal RNA [K01981]
- 116609636: 5S ribosomal RNA [K01981]
- 116609637: 5S ribosomal RNA [K01981]
- 116609638: 5S ribosomal RNA [K01981]
- 116609639: 5S ribosomal RNA [K01981]
- 116609640: 5S ribosomal RNA [K01981]
- 116609641: 5S ribosomal RNA [K01981]
- 116609642: 5S ribosomal RNA [K01981]
- 116609643: 5S ribosomal RNA [K01981]
- 116609644: 5S ribosomal RNA [K01981]
- 116609645: 5S ribosomal RNA [K01981]
- 116609646: 5S ribosomal RNA [K01981]
- 116609647: 5S ribosomal RNA [K01981]
- 116609648: 5S ribosomal RNA [K01981]
- 116609654: 5S ribosomal RNA [K01981]
- 116609655: 5S ribosomal RNA [K01981]
- 116609656: 5S ribosomal RNA [K01981]
- 116609657: 5S ribosomal RNA [K01981]
- 116609658: 5S ribosomal RNA [K01981]
- 116609659: 5S ribosomal RNA [K01981]
- 116609660: 5S ribosomal RNA [K01981]
- 116609661: 5S ribosomal RNA [K01981]
- 116609662: 5S ribosomal RNA [K01981]
- 116609663: 5S ribosomal RNA [K01981]
- 116609664: 5S ribosomal RNA [K01981]
- 116609665: 5S ribosomal RNA [K01981]
- 116609666: 5S ribosomal RNA [K01981]
- 116609668: 5S ribosomal RNA [K01981]
- 116609669: 5S ribosomal RNA [K01981]
- 116609670: 5S ribosomal RNA [K01981]
- 116609671: 5S ribosomal RNA [K01981]
- 116609672: 5S ribosomal RNA [K01981]
- 116609673: 5S ribosomal RNA [K01981]
- 116609674: 5S ribosomal RNA [K01981]
- 116609675: 5S ribosomal RNA [K01981]
- 116609676: 5S ribosomal RNA [K01981]
- 116609677: 5S ribosomal RNA [K01981]
- 116609678: 5S ribosomal RNA [K01981]
- 116609679: 5S ribosomal RNA [K01981]
- 116609680: 5S ribosomal RNA [K01981]
- 116609681: 5S ribosomal RNA [K01981]
- 116609682: 5S ribosomal RNA [K01981]
- 116609684: 5S ribosomal RNA [K01981]
- 116609685: 5S ribosomal RNA [K01981]
- 116609686: 5S ribosomal RNA [K01981]
- 116609687: 5S ribosomal RNA [K01981]
- 116609688: 5S ribosomal RNA [K01981]
- 116609689: 5S ribosomal RNA [K01981]
- 116609690: 5S ribosomal RNA [K01981]
- 116609691: 5S ribosomal RNA [K01981]
- 116609692: 5S ribosomal RNA [K01981]
- 116609693: 5S ribosomal RNA [K01981]
- 116609695: 5S ribosomal RNA [K01981]
- 116609696: 5S ribosomal RNA [K01981]
- 116609697: 5S ribosomal RNA [K01981]
- 116609698: 5S ribosomal RNA [K01981]
- 116609699: 5S ribosomal RNA [K01981]
- 116609700: 5S ribosomal RNA [K01981]
- 116609701: 5S ribosomal RNA [K01981]
- 116609702: 5S ribosomal RNA [K01981]
- 116610168: 5S ribosomal RNA [K01981]
- 116610172: 5S ribosomal RNA [K01981]
- 116610175: 5S ribosomal RNA [K01981]
- 116611073: 5S ribosomal RNA [K01981]
- 116611074: 5S ribosomal RNA [K01981]
- 116611075: 5S ribosomal RNA [K01981]
- 116611078: 5S ribosomal RNA [K01981]
- 116611079: 5S ribosomal RNA [K01981]
- 116611080: 5S ribosomal RNA [K01981]
- 116611081: 5S ribosomal RNA [K01981]
- 116611802: 5S ribosomal RNA [K01981]
- 116611855: 5S ribosomal RNA [K01981]
- 116612351: 5S ribosomal RNA [K01981]
- 116612352: 5S ribosomal RNA [K01981]
- 116612355: 5S ribosomal RNA [K01981]
- 116612360: 5S ribosomal RNA [K01981]
- 116612663: 5S ribosomal RNA [K01981]
- 116612666: 5S ribosomal RNA [K01981]
- 116612672: 5S ribosomal RNA [K01981]
- 116612675: 5S ribosomal RNA [K01981]
- 116612676: 5S ribosomal RNA [K01981]
- 116612681: 5S ribosomal RNA [K01981]
- 116612689: 5S ribosomal RNA [K01981]
- 116612700: 5S ribosomal RNA [K01981]
- 116612711: 5S ribosomal RNA [K01981]
- 116613517: 5S ribosomal RNA [K01981]
- 116613519: 5S ribosomal RNA [K01981]
- 116613521: 5S ribosomal RNA [K01981]
- 116613524: 5S ribosomal RNA [K01981]
- 116613526: 5S ribosomal RNA [K01981]
- 116613822: 5S ribosomal RNA [K01981]
- 116613824: 5S ribosomal RNA [K01981]
- 116614009: 5S ribosomal RNA [K01981]
- 116614010: 5S ribosomal RNA [K01981]
- 116614011: 5S ribosomal RNA [K01981]
- 116614012: 5S ribosomal RNA [K01981]
- 116614013: 5S ribosomal RNA [K01981]
- 116614079: 5S ribosomal RNA [K01981]
- 116614085: 5S ribosomal RNA [K01981]
- 116614088: 5S ribosomal RNA [K01981]
- 116614415: 5S ribosomal RNA [K01981]
- 116614416: 5S ribosomal RNA [K01981]
- 116614417: 5S ribosomal RNA [K01981]
- 116614418: 5S ribosomal RNA [K01981]
- 116614419: 5S ribosomal RNA [K01981]
- 116614420: 5S ribosomal RNA [K01981]
- 116616593: 5S ribosomal RNA [K01981]
- 116616595: 5S ribosomal RNA [K01981]
- 116616598: 5S ribosomal RNA [K01981]
- 116616604: 5S ribosomal RNA [K01981]
- 116616609: 5S ribosomal RNA [K01981]
- 116616612: 5S ribosomal RNA [K01981]
- 116616616: 5S ribosomal RNA [K01981]
- 116616618: 5S ribosomal RNA [K01981]
- 116616619: 5S ribosomal RNA [K01981]
- 116616621: 5S ribosomal RNA [K01981]
- 116616626: 5S ribosomal RNA [K01981]
- 116616627: 5S ribosomal RNA [K01981]
- 116616630: 5S ribosomal RNA [K01981]
- 116616633: 5S ribosomal RNA [K01981]
- 116616637: 5S ribosomal RNA [K01981]
- 116616649: 5S ribosomal RNA [K01981]
- 116616652: 5S ribosomal RNA [K01981]
- 116616655: 5S ribosomal RNA [K01981]
- 116617146: 5S ribosomal RNA [K01981]
- 116617151: 5S ribosomal RNA [K01981]
- 116617377: 5S ribosomal RNA [K01981]
- 116617963: 5S ribosomal RNA [K01981]
- 116617964: 5S ribosomal RNA [K01981]
- 116617965: 5S ribosomal RNA [K01981]
- 116617966: 5S ribosomal RNA [K01981]
- 116617967: 5S ribosomal RNA [K01981]
- 116617968: 5S ribosomal RNA [K01981]
- 116617969: 5S ribosomal RNA [K01981]
- 116617970: 5S ribosomal RNA [K01981]
- 116617971: 5S ribosomal RNA [K01981]
- 116617972: 5S ribosomal RNA [K01981]
- 116617973: 5S ribosomal RNA [K01981]
- 116617974: 5S ribosomal RNA [K01981]
- 116617975: 5S ribosomal RNA [K01981]
- 116617976: 5S ribosomal RNA [K01981]
- 116617977: 5S ribosomal RNA [K01981]
- 116617978: 5S ribosomal RNA [K01981]
- 116617979: 5S ribosomal RNA [K01981]
- 116617980: 5S ribosomal RNA [K01981]
- 116617981: 5S ribosomal RNA [K01981]
- 116617985: 5S ribosomal RNA [K01981]
- 116617991: 5S ribosomal RNA [K01981]
- 116617992: 5S ribosomal RNA [K01981]
- 116618491: 5S ribosomal RNA [K01981]
- 116618492: 5S ribosomal RNA [K01981]
- 116618493: 5S ribosomal RNA [K01981]
- 116618494: 5S ribosomal RNA [K01981]
- 116618599: 5S ribosomal RNA [K01981]
- 116618602: 5S ribosomal RNA [K01981]
- 116618605: 5S ribosomal RNA [K01981]
- 116618610: 5S ribosomal RNA [K01981]
- 116618612: 5S ribosomal RNA [K01981]
- 116618613: 5S ribosomal RNA [K01981]
- 116618615: 5S ribosomal RNA [K01981]
- 116618618: 5S ribosomal RNA [K01981]
- 116618620: 5S ribosomal RNA [K01981]
- 116618625: 5S ribosomal RNA [K01981]
- 116618630: 5S ribosomal RNA [K01981]
- 116618631: 5S ribosomal RNA [K01981]
- 116618635: 5S ribosomal RNA [K01981]
- 116618637: 5S ribosomal RNA [K01981]
- 116618641: 5S ribosomal RNA [K01981]
- 116619414: 5S ribosomal RNA [K01981]
- 116619415: 5S ribosomal RNA [K01981]
- 116619516: 5S ribosomal RNA [K01981]
- 116619568: 5S ribosomal RNA [K01981]
- 116619577: 5S ribosomal RNA [K01981]
- 116619578: 5S ribosomal RNA [K01981]
- 116619595: 5S ribosomal RNA [K01981]
- 116619826: 5S ribosomal RNA [K01981]
- 116619830: 5S ribosomal RNA [K01981]
- 116619855: 5S ribosomal RNA [K01981]
- 116620098: 5S ribosomal RNA [K01981]
- 116620118: 5S ribosomal RNA [K01981]
- 116620122: 5S ribosomal RNA [K01981]
- 116620123: 5S ribosomal RNA [K01981]
- 116620126: 5S ribosomal RNA [K01981]
- 116620203: 5S ribosomal RNA [K01981]
- 116620208: 5S ribosomal RNA [K01981]
- 116620210: 5S ribosomal RNA [K01981]
- 116621558: 5S ribosomal RNA [K01981]
- 116621559: 5S ribosomal RNA [K01981]
- 116621560: 5S ribosomal RNA [K01981]
- 116604556: small nucleolar RNA U3 [K14483]
- 116604558: small nucleolar RNA U3 [K14483]
- 116609580: small nucleolar RNA U3 [K14483]
- 116609581: small nucleolar RNA U3 [K14483]
- 116609582: small nucleolar RNA U3 [K14483]
- 116614364: small nucleolar RNA U3 [K14483]
- 116614366: small nucleolar RNA U3 [K14483]
- 116614367: small nucleolar RNA U3 [K14483]
- 116614493: small nucleolar RNA U3 [K14483]
- 116615427: small nucleolar RNA U3 [K14483]
- 116615428: small nucleolar RNA U3 [K14483]
- 116620313: small nucleolar RNA U3 [K14483]
- 116620314: small nucleolar RNA U3 [K14483]
- 116620316: small nucleolar RNA U3 [K14483]
- 116620317: small nucleolar RNA U3 [K14483]
- 116620318: small nucleolar RNA U3 [K14483]
- 116620319: small nucleolar RNA U3 [K14483]
